MapMan bin: External stimuli response > virus > virus infection > resistance factor (BTR1)
Species: Glycine max
Database: MapMan bin assignment (PLAZA 5.0)
Identifier: 26.11.3.2
Parent bin: External stimuli response > virus > virus infection

Genes assigned to this bin (2):
- LOC100783639 (protein BTR1)
- LOC100806669 (protein BTR1)
